Clusters of the STRING functional association network
Organism: Klebsiella pneumoniae subsp. pneumoniae HS11286
Each line gives the genes, then the name.

AEW60021.1, AEW60022.1, AEW60023.1, AEW60025.1, AEW63024.1 -> Sucrose metabolic process, and Response to hexose
AEW60227.1, AEW60228.1, AEW60229.1, nagB, cutC -> N-acetylglucosamine metabolic process, and Protein tetramerization
AEW58752.1, AEW59498.1, AEW60070.1, AEW60166.1, AEW60386.1, AEW61115.1, AEW61227.1, AEW61374.1, AEW61393.1, AEW62303.1, AEW62850.1, AEW63027.1, AEW63768.1, AEW63921.1 -> Periplasmic binding protein-like domain
AEW58752.1, AEW60386.1, AEW61115.1, AEW61374.1, AEW62850.1, AEW63768.1, AEW63921.1 -> Periplasmic binding protein/LacI sugar binding domain, and Bacterial regulatory proteins, lacI family
AEW62900.1, AEW62901.1, rlmD, AEW63862.1, trmH, recG -> Mixed, incl. RelA/SpoT, and UTP metabolic process
AEW58742.1, AEW58745.1, pfkA, pgi, fbp, tal, AEW59785.1, AEW60132.1, AEW60133.1, gpmA, AEW60352.1, AEW60353.1, AEW60354.1, AEW60355.1, AEW60356.1, AEW60357.1, AEW60778.1, AEW61104.1, AEW61350.1, AEW61389.1, AEW61816.1, AEW62307.1, tal-2, AEW62567.1, eno, rpiA, AEW63118.1, pgk, epd, AEW63121.1, AEW63865.1, tpiA -> Mixed, incl. Glycolytic process, and Pentose-phosphate shunt
AEW58742.1, AEW58745.1, pfkA, pgi, fbp, tal, AEW59785.1, AEW60132.1, AEW60133.1, gpmA, AEW60778.1, AEW61104.1, AEW61350.1, AEW61389.1, AEW61816.1, AEW62307.1, tal-2, AEW62567.1, eno, rpiA, AEW63118.1, pgk, epd, AEW63121.1, AEW63865.1, tpiA -> Glycolytic process, and Pentose-phosphate shunt
AEW58742.1, AEW58745.1, pfkA, pgi, fbp, tal, AEW59785.1, gpmA, AEW60778.1, AEW61104.1, AEW61350.1, AEW61816.1, AEW62307.1, eno, AEW63118.1, pgk, epd, AEW63121.1, AEW63865.1, tpiA -> Glycolytic process, and Fructose 1,6-bisphosphate 1-phosphatase activity
pfkA, pgi, tal, AEW59785.1, gpmA, AEW60778.1, AEW61104.1, AEW61350.1, AEW61816.1, eno, AEW63118.1, pgk, epd, AEW63121.1, tpiA -> Glycolysis, and Glyceraldehyde/Erythrose phosphate dehydrogenase family
pgi, gpmA, AEW60778.1, AEW61104.1, AEW61350.1, AEW61816.1, eno, AEW63118.1, pgk, tpiA -> Glycolysis, and Glyceraldehyde-3-phosphate dehydrogenase, type I
pgi, AEW61104.1, eno, pgk, tpiA -> Glycolysis
AEW60132.1, AEW60133.1, AEW61389.1, tal-2, AEW62567.1, rpiA -> Pentose-phosphate shunt, and Pyruvate:ferredoxin oxidoreductase core domain II
AEW60353.1, AEW60354.1, AEW60355.1, AEW60356.1, AEW60357.1 -> Mixed, incl. Transketolase, thiamine diphosphate binding domain, and Transketolase, C-terminal domain
AEW59184.1, pgl, zwf, AEW62257.1, AEW63651.1, AEW63652.1, AEW63653.1 -> Mixed, incl. Glucose metabolism, and Gluconokinase activity
AEW59588.1, AEW60242.1, AEW61501.1, treA, AEW62111.1, AEW62112.1, AEW62138.1, AEW63636.1, AEW63637.1, AEW63644.1, glgA, glgC, glgX, glgB, treF, AEW63792.1 -> Glycosyl hydrolase, family 13, catalytic domain, and Trehalose metabolic process
AEW59588.1, AEW60242.1, AEW62138.1, AEW63636.1, AEW63637.1, AEW63644.1, glgA, glgC, glgX, glgB, AEW63792.1 -> Glycogen metabolic process, and Amylase activity
AEW63636.1, AEW63644.1, glgA, glgC, glgX, glgB -> Glycogen metabolic process, and Glycogen phosphorylase activity
AEW61501.1, treA, AEW62111.1, AEW62112.1, treF -> Trehalose metabolic process
AEW58743.1, AEW58744.1, AEW58747.1, AEW59130.1, AEW59131.1, AEW59132.1, AEW59133.1, AEW59134.1, AEW59135.1, ulaF, AEW59185.1, AEW59686.1, AEW59787.1, AEW59788.1, AEW59789.1, AEW60839.1, AEW61317.1, AEW61386.1, AEW61387.1, AEW61388.1, AEW61390.1, AEW61391.1, AEW61392.1, AEW61873.1, AEW62298.1, AEW62361.1, AEW62362.1, AEW62363.1, AEW62806.1, AEW62807.1, AEW62808.1, AEW62809.1, AEW62810.1, AEW62999.1, AEW63379.1, AEW63380.1, AEW63381.1, AEW63383.1, AEW63384.1, AEW63385.1, AEW63386.1, AEW63450.1, AEW63451.1, rapZ, AEW63453.1, AEW63800.1, mtlD -> Phosphotransferase system (PTS), and Lactone catabolic process
AEW59185.1, AEW59686.1, AEW60839.1, AEW61317.1, AEW61386.1, AEW61387.1, AEW61388.1, AEW61873.1, AEW62298.1, AEW62361.1, AEW62362.1, AEW62363.1, AEW62806.1, AEW62807.1, AEW62808.1, AEW62809.1, AEW62810.1, AEW62999.1, AEW63379.1, AEW63380.1, AEW63381.1, AEW63383.1, AEW63384.1, AEW63385.1, AEW63386.1, AEW63450.1, AEW63451.1, rapZ, AEW63453.1, AEW63800.1, mtlD -> Mixed, incl. PTS EIIA type-2 domain, and Phosphotransferase system, EIIC component, type 2
AEW59185.1, AEW60839.1, AEW61317.1, AEW61386.1, AEW61387.1, AEW61388.1, AEW61873.1, AEW62298.1, AEW62361.1, AEW62362.1, AEW62363.1, AEW62999.1, AEW63379.1, AEW63380.1, AEW63381.1, AEW63450.1, AEW63451.1, rapZ, AEW63453.1, AEW63800.1, mtlD -> Mixed, incl. PTS EIIA type-2 domain, and Tagatose/fructose phosphokinase
AEW59185.1, AEW61317.1, AEW61386.1, AEW61388.1, AEW61873.1, AEW62361.1, AEW62362.1, AEW62363.1, AEW63379.1, AEW63380.1, AEW63381.1, AEW63800.1, mtlD -> PTS EIIA type-2 domain, and Tagatose/fructose phosphokinase
AEW61317.1, AEW61386.1, AEW62362.1, AEW62363.1, AEW63379.1, AEW63380.1, AEW63381.1 -> Mixed, incl. Fructose 1-phosphate kinase, and PTS HPr component phosphorylation site
apaG, rsmA, pdxA, surA, AEW60862.1, ndk, acpS, pdxJ, recO, era, rnc, AEW62662.1 -> Mixed, incl. Pyridoxine biosynthesis, and mRNA processing
AEW62999.1, AEW63450.1, AEW63451.1, rapZ, AEW63453.1 -> Mixed, incl. Cytosolic ribosome, and Phosphotransferase system, enzyme I-like
AEW60862.1, ndk, acpS, recO, era, rnc, AEW62662.1 -> Mixed, incl. mRNA processing, and UTP metabolic process
AEW59686.1, AEW62806.1, AEW62807.1, AEW62808.1, AEW62809.1, AEW62810.1, AEW63383.1, AEW63384.1, AEW63385.1, AEW63386.1 -> Mixed, incl. Galactitol permease IIC component, and Regulation of kinase activity
AEW62806.1, AEW62807.1, AEW62808.1, AEW62809.1, AEW62810.1 -> Hexitol catabolic process, and Carbohydrate import across plasma membrane
AEW59686.1, AEW63383.1, AEW63384.1, AEW63385.1, AEW63386.1 -> Galactitol permease IIC component, and Regulation of kinase activity
AEW58743.1, AEW58744.1, AEW58747.1, AEW59130.1, AEW59131.1, AEW59132.1, AEW59133.1, AEW59134.1, AEW59135.1, ulaF, AEW59787.1, AEW59788.1, AEW59789.1, AEW61390.1, AEW61391.1, AEW61392.1 -> Ascorbate and aldarate metabolism
AEW58743.1, AEW58744.1, AEW58747.1, AEW59787.1, AEW59788.1, AEW59789.1 -> Phosphotransferase system, sugar-specific permease component, and Phosphotransferase system, EIIB component, type 2
AEW59130.1, AEW59131.1, AEW59132.1, AEW59133.1, AEW59134.1 -> Lactone catabolic process, and Protein-phosphocysteine-sugar phosphotransferase activity
AEW58934.1, AEW58935.1, AEW58936.1, AEW58937.1, AEW58938.1, AEW58939.1, AEW58940.1, AEW59353.1, AEW59354.1, AEW59355.1, AEW59356.1, AEW59357.1, AEW59358.1, AEW59359.1, AEW59562.1, AEW60075.1, AEW60076.1, AEW60077.1, AEW60078.1, AEW60079.1, AEW60080.1, AEW60081.1, AEW60082.1, AEW62045.1, AEW62046.1, AEW62047.1 -> Mixed, incl. PTS system mannose/sorbose specific IIA subunit, and Phosphotransferase system, mannose/fructose/sorbose family, IIC subunit
AEW59353.1, AEW59354.1, AEW59355.1, AEW59356.1, AEW59357.1, AEW59358.1, AEW59359.1, AEW60075.1, AEW60076.1, AEW60077.1, AEW60078.1, AEW60079.1, AEW60080.1, AEW60081.1, AEW60082.1 -> Mixed, incl. PTS system mannose/sorbose specific IIA subunit, and L-glutamine aminotransferase activity
AEW60077.1, AEW60078.1, AEW60079.1, AEW60080.1, AEW60081.1, AEW60082.1 -> Mixed, incl. GlmS/FrlB, SIS domain 2, and PTS system sorbose-specific iic component
AEW59354.1, AEW59355.1, AEW59356.1, AEW59357.1, AEW59358.1, AEW59359.1 -> Mixed, incl. L-glutamine aminotransferase activity, and PTS system sorbose-specific iic component
AEW58934.1, AEW58935.1, AEW58936.1, AEW58937.1, AEW58938.1, AEW58939.1 -> Mixed, incl. Phosphotransferase system, mannose family IIA component, and Phosphotransferase system, sorbose subfamily IIB component, subgroup
AEW60785.1, AEW60786.1, AEW60787.1, AEW60788.1, AEW60789.1 -> Mixed, incl. Tagatose-bisphosphate aldolase activity, and Ribokinase/fructokinase
AEW58902.1, AEW58903.1, AEW59193.1, AEW59194.1, AEW59195.1, AEW59373.1, AEW60379.1, AEW60777.1, AEW60826.1, AEW60827.1, AEW60828.1, AEW60829.1, AEW60830.1, AEW60831.1, AEW60832.1, chbG, AEW60914.1, AEW61478.1, AEW61479.1, AEW61485.1, AEW61637.1, AEW62338.1, AEW62340.1, AEW62593.1, AEW62822.1, AEW62823.1, AEW62841.1, AEW62844.1, AEW62845.1, AEW62846.1, AEW62847.1, AEW62848.1, AEW63012.1, AEW63013.1, AEW63096.1, AEW63922.1, AEW63923.1, AEW63924.1 -> Starch and sucrose metabolism
AEW58902.1, AEW58903.1, AEW59193.1, AEW59194.1, AEW59195.1, AEW59373.1, AEW60379.1, AEW60826.1, AEW60829.1, AEW60830.1, AEW60914.1, AEW61478.1, AEW61479.1, AEW61485.1, AEW62338.1, AEW62340.1, AEW62593.1, AEW62822.1, AEW62823.1, AEW62841.1, AEW62844.1, AEW62845.1, AEW62846.1, AEW62847.1, AEW62848.1, AEW63012.1, AEW63013.1, AEW63096.1, AEW63922.1, AEW63923.1, AEW63924.1 -> Starch and sucrose metabolism
